Pathway: Porphyrin metabolism - Larimichthys crocea (large yellow croaker)
KEGG pathway lco00860
Organism: Larimichthys crocea (large yellow croaker) (Eukaryotes > Animals > Fishes > other Teleostei)
The steps and any description are KEGG's general ones. This genome's genes are matched to them by orthology.
Class: Metabolism > Metabolism of cofactors and vitamins

[Heme biosynthesis, animals and fungi, glycine => heme (module M00868, complete in this genome)]
1. Glycine => 5-Aminolevulinate. Succinyl-CoA + Glycine <=> 5-Aminolevulinate + CoA + CO2 (R00830, EC 2.3.1.37). Catalysed by 5-aminolevulinate synthase: 104919653, alas2 (104920213), alas1 (104931401).
2. 5-Aminolevulinate => Porphobilinogen. 2 5-Aminolevulinate <=> Porphobilinogen + 2 H2O (R00036, EC 4.2.1.24). Catalysed by porphobilinogen synthase: alad (104922885).
3. Porphobilinogen => Hydroxymethylbilane. 4 Porphobilinogen + H2O <=> Hydroxymethylbilane + 4 Ammonia (R00084, EC 2.5.1.61). Catalysed by hydroxymethylbilane synthase: hmbs (104926455).
4. Hydroxymethylbilane => Uroporphyrinogen III. Hydroxymethylbilane <=> Uroporphyrinogen III + H2O (R03165, EC 4.2.1.75). Catalysed by uroporphyrinogen-III synthase: uros (104924960).
5. Uroporphyrinogen III => Coproporphyrinogen III. Uroporphyrinogen III <=> Coproporphyrinogen III + 4 CO2 (R03197, EC 4.1.1.37). Catalysed by uroporphyrinogen decarboxylase: urod (104929982).
6. Coproporphyrinogen III => Protoporphyrinogen IX. Coproporphyrinogen III + Oxygen <=> Protoporphyrinogen IX + 2 CO2 + 2 H2O (R03220, EC 1.3.3.3). Catalysed by coproporphyrinogen III oxidase: cpox (104920248).
7. Protoporphyrinogen IX => Protoporphyrin. Protoporphyrinogen IX + 3 Oxygen <=> Protoporphyrin + 3 Hydrogen peroxide (R03222, EC 1.3.3.4). Catalysed by protoporphyrinogen/coproporphyrinogen III oxidase: ppox (104936134).
8. Protoporphyrin => Heme. Protoporphyrin + Fe2+ <=> Heme + 2 H+ (R00310, EC 4.98.1.1). Catalysed by protoporphyrin/coproporphyrin ferrochelatase: fech (104923899).

[Heme biosynthesis, bacteria, glutamyl-tRNA => coproporphyrin III => heme (module M00926, partly present)]
1. L-Glutamyl-tRNA(Glu) => (S)-4-Amino-5-oxopentanoate. Reaction R04109. No gene is listed for this step.
2. (S)-4-Amino-5-oxopentanoate => 5-Aminolevulinate. Reaction R02272. No gene is listed for this step.
3. 5-Aminolevulinate => Porphobilinogen. Reaction R00036 (alad), as in step 2 of module M00868.
4. Porphobilinogen => Hydroxymethylbilane. Reaction R00084 (hmbs), as in step 3 of module M00868.
5. Hydroxymethylbilane => Uroporphyrinogen III. Reaction R03165 (uros), as in step 4 of module M00868.
6. Uroporphyrinogen III => Coproporphyrinogen III. Reaction R03197 (urod), as in step 5 of module M00868.
7. Coproporphyrinogen III => Coproporphyrin III. Coproporphyrinogen III + 3 Oxygen <=> Coproporphyrin III + 3 Hydrogen peroxide (R04178, EC 1.3.3.15). Catalysed by protoporphyrinogen/coproporphyrinogen III oxidase: ppox.
8. Coproporphyrin III => Fe-coproporphyrin III. Fe-coproporphyrin III + 2 H+ <=> Coproporphyrin III + Fe2+ (R11329, EC 4.99.1.9). Catalysed by protoporphyrin/coproporphyrin ferrochelatase: fech.
9. Fe-coproporphyrin III => Heme. Reaction R11522. No gene is listed for this step.

[Further reactions]
- L-Glutamate => L-Glutamyl-tRNA(Glu). tRNA(Glu) + L-Glutamate + ATP <=> L-Glutamyl-tRNA(Glu) + Diphosphate + AMP (R05578, EC 6.1.1.17). Catalysed by glutamyl-tRNA synthetase: ears2 (104936181); bifunctional glutamyl/prolyl-tRNA synthetase: eprs1 (104919731).
- Cob(II)yrinate a,c diamide => Adenosyl cobyrinate a,c diamide. 2 ATP + 2 Cob(II)yrinate a,c diamide + [Reduced NADPH---hemoprotein reductase] <=> 2 Triphosphate + 2 Adenosyl cobyrinate a,c diamide + [Oxidized NADPH---hemoprotein reductase] (R12184, EC 2.5.1.17). Catalysed by cob(I)alamin adenosyltransferase: mmab (104921254).
- Cob(I)yrinate a,c diamide => Adenosyl cobyrinate a,c diamide. Cob(I)yrinate a,c diamide + ATP <=> Adenosyl cobyrinate a,c diamide + Triphosphate (R05220, EC 2.5.1.17). Catalysed by cob(I)alamin adenosyltransferase: mmab.
- Uroporphyrinogen I => Coproporphyrinogen I. Uroporphyrinogen I <=> Coproporphyrinogen I + 4 CO2 (R04972, EC 4.1.1.37). Catalysed by uroporphyrinogen decarboxylase: urod.
- Heme <=> Biliverdin + Fe2+. Heme + 3 [Reduced NADPH---hemoprotein reductase] + 3 Oxygen <=> Biliverdin + CO + Fe2+ + 3 [Oxidized NADPH---hemoprotein reductase] + 3 H2O (R00311, EC 1.14.14.18). Catalysed by heme oxygenase 1: hmox1b (104926667), hmox1a (104935172); heme oxygenase 2: hmox2a (104922039), hmox2b (104925696).
- Fe2+ => Fe3+. Oxygen + 4 Fe2+ + 4 H+ <=> 4 Fe3+ + 2 H2O (R00078, EC 1.16.3.1). Catalysed by ferritin heavy chain: 104919244, fth1b (104928844), fthl27 (104931113), zgc:56095 (109137480); ceruloplasmin: cp (104936001); hephaestin: hephl1b (104925989); frataxin: fxn (104937870).
- Biliverdin => Bilirubin. Bilirubin + NAD+ <=> Biliverdin + NADH + H+ (R02391, EC 1.3.1.24). Catalysed by biliverdin reductase: blvra (104930153); biliverdin reductase / flavin reductase: blvrb (104927805).
- Bilirubin => Bilirubin beta-diglucuronide. 2 UDP-glucuronate + Bilirubin <=> 2 UDP + Bilirubin beta-diglucuronide (R02389, EC 2.4.1.17). Catalysed by glucuronosyltransferase: 104919003, 104925036, 104926350, 104929206, 104938825, 104939222, 104939660, 109136658, 109142320, 109142844.
- Bilirubin beta-diglucuronide => D-Urobilinogen. Bilirubin beta-diglucuronide + 2 H2O + 3 Reduced acceptor <=> D-Urobilinogen + 2 D-Glucuronate + 3 Acceptor (R04979, EC 3.2.1.31). Catalysed by beta-glucuronidase: gusb (104928770).
- Biliverdin => Bilirubin. Bilirubin + NADP+ <=> Biliverdin + NADPH + H+ (R02393, EC 1.3.1.24). Catalysed by biliverdin reductase: blvra; biliverdin reductase / flavin reductase: blvrb.
- Heme => Cytochrome c. Cytochrome c <=> Apocytochrome c + Heme (R02480, EC 4.4.1.17). Catalysed by cytochrome c heme-lyase: hccsb (104935677).
- Heme => Heme O. Heme + H2O + trans,trans-Farnesyl diphosphate <=> Heme O + Diphosphate (R07411, EC 2.5.1.141). Catalysed by heme o synthase: cox10 (104934339).
- Heme O => Heme A. Heme O + H2O + 2 Acceptor <=> Heme A + 2 Reduced acceptor (R07412, EC 1.17.99.9). Catalysed by heme a synthase: cox15 (104929856).
- Cob(I)alamin => Cobamide coenzyme. ATP + Cob(I)alamin <=> Triphosphate + Cobamide coenzyme (R01492, EC 2.5.1.17). Catalysed by cob(I)alamin adenosyltransferase: mmab.
- Cobinamide => Adenosyl cobinamide. ATP + Cobinamide <=> Triphosphate + Adenosyl cobinamide (R07268, EC 2.5.1.17). Catalysed by cob(I)alamin adenosyltransferase: mmab.

[Modules complete in this genome]
- Heme biosynthesis, animals and fungi, glycine => heme (M00868)
